A KEGG organism pathway
Organism: Stenotrophomonas forensis (Prokaryotes > Bacteria > other Gammaproteobacteria > Stenotrophomonas)
The steps and any description are KEGG's general ones. This genome's genes are matched to them by orthology.
Only part of this genome's gene assignments is listed here.

Reaction sequence 1 (genes listed for only part of it)
1. GTP => Formamidopyrimidine nucleoside triphosphate. GTP + H2O <=> Formamidopyrimidine nucleoside triphosphate (R00428, EC 3.5.4.16). Catalysed by GTP cyclohydrolase IA: folE (K5L94_21810).
2. Formamidopyrimidine nucleoside triphosphate => 2,5-Diaminopyrimidine nucleoside triphosphate. Formamidopyrimidine nucleoside triphosphate + H2O <=> 2,5-Diaminopyrimidine nucleoside triphosphate + Formate (R05046, EC 3.5.4.16). Catalysed by GTP cyclohydrolase IA: folE.
3. 2,5-Diaminopyrimidine nucleoside triphosphate <=> 2,5-Diamino-6-(5'-triphosphoryl-3',4'-trihydroxy-2'-oxopentyl)-amino-4-oxopyrimidine (R05048, EC 3.5.4.16). Catalysed by GTP cyclohydrolase IA: folE.
4. 2,5-Diamino-6-(5'-triphosphoryl-3',4'-trihydroxy-2'-oxopentyl)-amino-4-oxopyrimidine => 7,8-Dihydroneopterin 3'-triphosphate. 7,8-Dihydroneopterin 3'-triphosphate + H2O <=> 2,5-Diamino-6-(5'-triphosphoryl-3',4'-trihydroxy-2'-oxopentyl)-amino-4-oxopyrimidine (R04639, EC 3.5.4.16). Catalysed by GTP cyclohydrolase IA: folE.
5. 7,8-Dihydroneopterin 3'-triphosphate => 6-Carboxy-5,6,7,8-tetrahydropterin. 7,8-Dihydroneopterin 3'-triphosphate + H2O <=> 6-Carboxy-5,6,7,8-tetrahydropterin + Acetaldehyde + Triphosphate (R09959, EC 4.1.2.50). Catalysed by 6-pyruvoyltetrahydropterin/6-carboxytetrahydropterin synthase: queD (K5L94_02390).
6. 6-Carboxy-5,6,7,8-tetrahydropterin => 7-Carboxy-7-carbaguanine. 6-Carboxy-5,6,7,8-tetrahydropterin <=> 7-Carboxy-7-carbaguanine + Ammonia (R10002, EC 4.3.99.3). Catalysed by 7-carboxy-7-deazaguanine synthase: queE (K5L94_17290).
7. 7-Carboxy-7-carbaguanine => 7-Cyano-7-carbaguanine. Reaction R09978.
8. 7-Cyano-7-carbaguanine => 7-Aminomethyl-7-carbaguanine. 7-Aminomethyl-7-carbaguanine + 2 NADP+ <=> 7-Cyano-7-carbaguanine + 2 NADPH + 2 H+ (R07605, EC 1.7.1.13). Catalysed by 7-cyano-7-deazaguanine reductase: queF (K5L94_20215).

Reaction sequence 2 (genes listed for only part of it)
1. GTP => Formamidopyrimidine nucleoside triphosphate. Reaction R00428 (folE), as in step 1 of reaction sequence 1.
2. Formamidopyrimidine nucleoside triphosphate => 2,5-Diaminopyrimidine nucleoside triphosphate. Reaction R05046 (folE), as in step 2 of reaction sequence 1.
3. 2,5-Diaminopyrimidine nucleoside triphosphate => 2,5-Diamino-6-(5'-triphosphoryl-3',4'-trihydroxy-2'-oxopentyl)-amino-4-oxopyrimidine. Reaction R05048 (folE), as in step 3 of reaction sequence 1.
4. 2,5-Diamino-6-(5'-triphosphoryl-3',4'-trihydroxy-2'-oxopentyl)-amino-4-oxopyrimidine => 7,8-Dihydroneopterin 3'-triphosphate. Reaction R04639 (folE), as in step 4 of reaction sequence 1.
5. 7,8-Dihydroneopterin 3'-triphosphate => Dihydroneopterin phosphate. Reaction R04638.
6. Dihydroneopterin phosphate => 7,8-Dihydroneopterin. Reaction R04621.
  Alternative to steps 5-6: 7,8-Dihydroneopterin 3'-triphosphate => 7,8-Dihydroneopterin. 7,8-Dihydroneopterin 3'-triphosphate + 3 H2O <=> 7,8-Dihydroneopterin + 3 Orthophosphate (R04620, EC 3.1.3.1). Catalysed by alkaline phosphatase: K5L94_16145.
7. 7,8-Dihydroneopterin => 6-(Hydroxymethyl)-7,8-dihydropterin. 7,8-Dihydroneopterin <=> Glycolaldehyde + 6-(Hydroxymethyl)-7,8-dihydropterin (R03504, EC 4.1.2.25). Catalysed by 7,8-dihydroneopterin aldolase/epimerase/oxygenase: folB (K5L94_01740).
8. 6-(Hydroxymethyl)-7,8-dihydropterin => 6-Hydroxymethyl-7,8-dihydropterin diphosphate. ATP + 6-(Hydroxymethyl)-7,8-dihydropterin <=> AMP + 6-Hydroxymethyl-7,8-dihydropterin diphosphate (R03503, EC 2.7.6.3). Catalysed by 2-amino-4-hydroxy-6-hydroxymethyldihydropteridine diphosphokinase: folK (K5L94_09195), folK (K5L94_18950).
9. From the product of step 7: 6-(Hydroxymethyl)-7,8-dihydropterin => Dihydropteroate. 6-(Hydroxymethyl)-7,8-dihydropterin + 4-Aminobenzoate <=> Dihydropteroate + H2O (R03066, EC 2.5.1.15). Catalysed by dihydropteroate synthase: folP (K5L94_08950); dihydropteroate synthase type 1: sul1 (K5L94_08050).
10. From the product of step 8: 6-Hydroxymethyl-7,8-dihydropterin diphosphate => Dihydropteroate. 6-Hydroxymethyl-7,8-dihydropterin diphosphate + 4-Aminobenzoate <=> Diphosphate + Dihydropteroate (R03067, EC 2.5.1.15). Catalysed by dihydropteroate synthase: folP; dihydropteroate synthase type 1: sul1.
11. Dihydropteroate => Dihydrofolate. ATP + Dihydropteroate + L-Glutamate <=> ADP + Orthophosphate + Dihydrofolate (R02237, EC 6.3.2.12, 6.3.2.17). Catalysed by dihydrofolate synthase / folylpolyglutamate synthase: folC (K5L94_04185).
12. Dihydrofolate <=> Tetrahydrofolate. Reaction R00936 or R00939.

Reaction sequence 3 (genes listed for only part of it)
1. GTP => (8S)-3',8-Cyclo-7,8-dihydroguanosine 5'-triphosphate. GTP + S-Adenosyl-L-methionine + Reduced acceptor <=> (8S)-3',8-Cyclo-7,8-dihydroguanosine 5'-triphosphate + 5'-Deoxyadenosine + L-Methionine + Acceptor (R09394, EC 4.1.99.22). Catalysed by GTP 3',8-cyclase: moaA (K5L94_12950).
2. (8S)-3',8-Cyclo-7,8-dihydroguanosine 5'-triphosphate => Precursor Z. (8S)-3',8-Cyclo-7,8-dihydroguanosine 5'-triphosphate + H2O <=> Precursor Z + Diphosphate (R11372, EC 4.6.1.17). Catalysed by cyclic pyranopterin monophosphate synthase: moaCB (K5L94_12945).
3. Precursor Z => Molybdopterin. Precursor Z + 2 Thiocarboxy-[sulfur-carrier protein] <=> Molybdopterin + 2 Sulfur-carrier protein (R09395, EC 2.8.1.12). Catalysed by molybdopterin synthase catalytic subunit: K5L94_12930.
4. Molybdopterin => Adenylated molybdopterin. Reaction R09726.
5. Adenylated molybdopterin => Molybdoenzyme molybdenum cofactor. Reaction R09735.

Further reactions
  GTP => 2,5-Diamino-6-(5-phospho-D-ribosylamino)pyrimidin-4(3H)-one. GTP + 4 H2O <=> Formate + 2,5-Diamino-6-(5-phospho-D-ribosylamino)pyrimidin-4(3H)-one + 2 Orthophosphate (R00425, EC 3.5.4.25). Catalysed by GTP cyclohydrolase II: ribA (K5L94_19630); 3,4-dihydroxy 2-butanone 4-phosphate synthase / GTP cyclohydrolase II: ribB (K5L94_03035).
  7,8-Dihydroneopterin 3'-triphosphate => 6-Pyruvoyltetrahydropterin. 7,8-Dihydroneopterin 3'-triphosphate <=> 6-Pyruvoyltetrahydropterin + Triphosphate (R04286, EC 4.2.3.12). Catalysed by 6-pyruvoyltetrahydropterin/6-carboxytetrahydropterin synthase: queD.
  7,8-Dihydroneopterin => 7,8-Dihydroxanthopterin. 7,8-Dihydroneopterin + Oxygen <=> 7,8-Dihydroxanthopterin + Formate + Glycolaldehyde (R11037, EC 1.13.11.81). Catalysed by 7,8-dihydroneopterin aldolase/epimerase/oxygenase: folB.
  7,8-Dihydroneopterin <=> 7,8-Dihydromonapterin (R11073, EC 5.1.99.8). Catalysed by 7,8-dihydroneopterin aldolase/epimerase/oxygenase: folB.
  Tetrahydrofolate <=> THF-L-glutamate. ATP + Tetrahydrofolate + L-Glutamate <=> ADP + Orthophosphate + THF-L-glutamate (R00942, EC 6.3.2.17). Catalysed by dihydrofolate synthase / folylpolyglutamate synthase: folC.
  Tetrahydrobiopterin => 4a-Hydroxytetrahydrobiopterin. L-Phenylalanine + Tetrahydrobiopterin + Oxygen <=> L-Tyrosine + 4a-Hydroxytetrahydrobiopterin (R07211, EC 1.14.16.1). Catalysed by phenylalanine-4-hydroxylase: phhA (K5L94_00145).
  4a-Hydroxytetrahydrobiopterin => Dihydrobiopterin. 4a-Hydroxytetrahydrobiopterin <=> Dihydrobiopterin + H2O (R04734, EC 4.2.1.96). Catalysed by 4a-hydroxytetrahydrobiopterin dehydratase: K5L94_15015.
  THF-polyglutamate <=> THF-polyglutamate. ATP + THF-polyglutamate(n) + L-Glutamate <=> ADP + Orthophosphate + THF-polyglutamate(n+1) (R04241, EC 6.3.2.17). Catalysed by dihydrofolate synthase / folylpolyglutamate synthase: folC.

The pathway described above: Folate biosynthesis - Stenotrophomonas forensis
KEGG pathway sfoe00790
Class: Metabolism > Metabolism of cofactors and vitamins

Modules complete in this genome
  PreQ1 biosynthesis, GTP => 7-Aminomethyl-7-deazaguanine (M00988)
